AGORA2 Herbaspirillum huttiense NFYY 53159: Vitamin B6 metabolism
Organism: Herbaspirillum huttiense NFYY 53159
9 reactions and 8 genes.
Reactions are grouped by the subsystem they have in other AGORA2 strains.

1. Erythrose 4-phosphate dehydrogenase, EC 1.2.1.72
   D-Erythrose 4-phosphate + H2O + NAD+ <-> 4-Phospho-D-erythronate + 2 H+ + NADH  (cytoplasm)
   Genes: Herbaspirillum_huttiense_NFYY_53159__.RAST.CDS.1497

2. pyridoxine 5-phosphate synthase, EC 2.6.99.2
   3-Amino-2-oxopropyl phosphate + 1-deoxy-D-xylulose 5-phosphate -> 2 H2O + H+ + Pyridoxine 5-phosphate + phosphate  (cytoplasm)
   Genes: Herbaspirillum_huttiense_NFYY_53159__.RAST.CDS.2073

3. Pyridoxine 5-Phosphate Oxidase, EC 1.4.3.5
   O2 + Pyridoxine 5-phosphate -> Hydrogen peroxide + Pyridoxal 5-phosphate  (cytoplasm)
   Genes: Herbaspirillum_huttiense_NFYY_53159__.RAST.CDS.2466 or Herbaspirillum_huttiense_NFYY_53159__.RAST.CDS.775

4. pyridoxine 5-phosphate oxidase (anaerboic, EC 1.4.3.5
   NAD+ + Pyridoxine 5-phosphate -> H+ + NADH + Pyridoxal 5-phosphate  (cytoplasm)

5. Pyridoxine biosynthesis glutamine amidotransferase, EC 2.4.2.-
   Glyceraldehyde 3-phosphate + L-glutamine + D-ribulose 5-phosphate(2-) -> L-glutamate + 3 H2O + H+ + phosphate + Pyridoxal 5-phosphate  (cytoplasm)

6. O-Phospho-4-hydroxy-L-threonine:2-oxoglutarate aminotransferase, EC 2.6.1.52
   L-glutamate + 2-Oxo-3-hydroxy-4-phosphobutanoate <-> 2-Oxoglutarate + O-Phospho-4-hydroxy-L-threonine  (cytoplasm)
   Genes: Herbaspirillum_huttiense_NFYY_53159__.RAST.CDS.3898

7. 4-Hydroxy-L-threonine synthase, EC 4.2.3.1
   H2O + O-Phospho-4-hydroxy-L-threonine -> 4-Hydroxy-L-threonine + phosphate  (cytoplasm)
   Genes: Herbaspirillum_huttiense_NFYY_53159__.RAST.CDS.2279 or Herbaspirillum_huttiense_NFYY_53159__.RAST.CDS.1317

8. NAD-dependent threonine 4-phosphate dehydrogenase, EC 1.1.1.262
   NAD+ + O-Phospho-4-hydroxy-L-threonine <-> 2-Amino-3-oxo-4-phosphonooxybutyrate + H+ + NADH  (cytoplasm)
   Genes: Herbaspirillum_huttiense_NFYY_53159__.RAST.CDS.802

9. Pyridoxamine 5-Phosphate Oxidase, EC 1.4.3.5
   H2O + O2 + Pyridoxamine 5-phosphate -> Hydrogen peroxide + Ammonium + Pyridoxal 5-phosphate  (cytoplasm)
   Genes: Herbaspirillum_huttiense_NFYY_53159__.RAST.CDS.2466 or Herbaspirillum_huttiense_NFYY_53159__.RAST.CDS.775

Genes: Herbaspirillum_huttiense_NFYY_53159__.RAST.CDS.2279, Herbaspirillum_huttiense_NFYY_53159__.RAST.CDS.1317, Herbaspirillum_huttiense_NFYY_53159__.RAST.CDS.1497, Herbaspirillum_huttiense_NFYY_53159__.RAST.CDS.3898, Herbaspirillum_huttiense_NFYY_53159__.RAST.CDS.2466, Herbaspirillum_huttiense_NFYY_53159__.RAST.CDS.775, Herbaspirillum_huttiense_NFYY_53159__.RAST.CDS.2073, Herbaspirillum_huttiense_NFYY_53159__.RAST.CDS.802